Predicted complex CDH16-FANCL
Organism: Homo sapiens
Complex Portal accession: CPX-19549

Components:
- CDH16 (Cadherin-16, UniProt O75309)
- FANCL (E3 ubiquitin-protein ligase FANCL, UniProt Q9NW38)

hu.MAP: huMAP3_07690.1
Evidence: machine learning method evidence used in automatic assertion (ECO:0008004)